EMBL GEMs Leucobacter salsicius M1 8: Lysine metabolism
Organism: Leucobacter salsicius M1 8
6 reactions and 6 genes.
The model file names no subsystems; reactions are grouped by the subsystem or pathway that their identifiers have in BiGG, VMH, KEGG or MetaCyc, so a group may be only a fragment of its pathway.

- L-Lysine + O2 → CO2 + H+ + H2O + 5-Aminopentanamide in the cytosol. Lysine oxygenase (EC 1.13.12.2), no gene assigned.
- H2O + 5-Aminopentanamide → 5-Aminopentanoate + Ammonia in the cytosol. APENTAMAH (EC 3.5.1.30), encoded by WP_017792164.1.
- 2-Oxoglutarate + 5-Aminopentanoate ⇌ L-Glutamate + 5-Oxopentanoate in the cytosol. 5-aminopentanoate:2-oxoglutarate aminotransferase (EC 2.6.1.48), encoded by WP_017792326.1.
- H2O + NAD+ + 5-Oxopentanoate → 2 H+ + NADH + Glutarate in the cytosol. Glutarate-semialdehyde:NAD+ oxidoreductase (EC 1.2.1.20), encoded by WP_017791860.1 or WP_017793566.1 or WP_017793906.1.
- ATP + CoA + Glutarate → ADP + Phosphate + Glutaryl-CoA in the cytosol. Glutaryl-CoA synthetase (EC 6.2.1.6), no gene assigned.
- FAD + H+ + Glutaryl-CoA → Crotonoyl-CoA + CO2 + FADH2 in the cytosol. Glutaryl-CoA dehydrogenase (citosol) (EC 1.3.99.7), encoded by WP_017791993.1.